Pentose phosphate pathway - Mitsuaria sp. 7
KEGG pathway miu00030
Organism: Mitsuaria sp. 7 (Prokaryotes > Bacteria > Betaproteobacteria > Roseateles)
The steps and any description are KEGG's general ones. This genome's genes are matched to them by orthology.
Class: Metabolism > Carbohydrate metabolism

[Pentose phosphate pathway, non-oxidative phase, fructose-6P => ribose-5P (module M00007, partly present)]
1. D-Fructose 6-phosphate + D-Glyceraldehyde 3-phosphate <=> D-Erythrose 4-phosphate + D-Xylulose 5-phosphate (R01067, EC 2.2.1.1). Catalysed by transketolase: ABE85_24955.
2. D-Erythrose 4-phosphate + D-Fructose 6-phosphate <=> Sedoheptulose 7-phosphate + D-Glyceraldehyde 3-phosphate. Reaction R08575. No gene is listed for this step.
3. Sedoheptulose 7-phosphate + D-Glyceraldehyde 3-phosphate <=> D-Ribose 5-phosphate + D-Xylulose 5-phosphate (R01641, EC 2.2.1.1). Catalysed by transketolase: ABE85_24955.
4. D-Xylulose 5-phosphate <=> D-Ribulose 5-phosphate. D-Ribulose 5-phosphate <=> D-Xylulose 5-phosphate (R01529, EC 5.1.3.1). Catalysed by ribulose-phosphate 3-epimerase: ABE85_20590.
5. D-Ribulose 5-phosphate <=> D-Ribose 5-phosphate. D-Ribose 5-phosphate <=> D-Ribulose 5-phosphate (R01056, EC 5.3.1.6). Catalysed by ribose 5-phosphate isomerase A: ABE85_10435.

[Entner-Doudoroff pathway, glucose-6P => glyceraldehyde-3P + pyruvate (module M00008, partly present)]
1. beta-D-Glucose 6-phosphate => D-Glucono-1,5-lactone 6-phosphate. Reaction R02736. No gene is listed for this step.
2. D-Glucono-1,5-lactone 6-phosphate => 6-Phospho-D-gluconate. Reaction R02035. No gene is listed for this step.
3. 6-Phospho-D-gluconate => 2-Dehydro-3-deoxy-6-phospho-D-gluconate. 6-Phospho-D-gluconate <=> 2-Dehydro-3-deoxy-6-phospho-D-gluconate + H2O (R02036, EC 4.2.1.12). Catalysed by phosphogluconate dehydratase: ABE85_06075.
4. 2-Dehydro-3-deoxy-6-phospho-D-gluconate <=> D-Glyceraldehyde 3-phosphate + Pyruvate (R05605, EC 4.1.2.14). Catalysed by 2-dehydro-3-deoxyphosphogluconate aldolase / (4S)-4-hydroxy-2-oxoglutarate aldolase: ABE85_06080.

[Further reactions]
- D-Fructose 1,6-bisphosphate <=> D-Glyceraldehyde 3-phosphate. D-Fructose 1,6-bisphosphate <=> Glycerone phosphate + D-Glyceraldehyde 3-phosphate (R01068, EC 4.1.2.13). Catalysed by fructose-bisphosphate aldolase, class II: ABE85_19960.
- 2-Dehydro-3-deoxy-D-gluconate => 2-Dehydro-3-deoxy-6-phospho-D-gluconate. ATP + 2-Dehydro-3-deoxy-D-gluconate <=> ADP + 2-Dehydro-3-deoxy-6-phospho-D-gluconate (R01541, EC 2.7.1.45). Catalysed by 2-dehydro-3-deoxygluconokinase: ABE85_15765.
- D-Fructose 1,6-bisphosphate => D-Fructose 6-phosphate. D-Fructose 1,6-bisphosphate + H2O <=> D-Fructose 6-phosphate + Orthophosphate (R00762, EC 3.1.3.11). Catalysed by fructose-1,6-bisphosphatase I: ABE85_26325.
- D-Gluconic acid => 6-Phospho-D-gluconate. ATP + D-Gluconic acid <=> ADP + 6-Phospho-D-gluconate (R01737, EC 2.7.1.12). Catalysed by gluconokinase: ABE85_08605.
- D-Gluconic acid <=> 2-Keto-D-gluconic acid. D-Gluconic acid + NADP+ <=> 2-Keto-D-gluconic acid + NADPH + H+ (R01739, EC 1.1.1.215). Catalysed by glyoxylate/hydroxypyruvate/2-ketogluconate reductase: ABE85_15295.
- D-Glycerate => 2-Phospho-D-glycerate. D-Glycerate + ATP <=> 2-Phospho-D-glycerate + ADP (R08572, EC 2.7.1.165). Catalysed by glycerate 2-kinase: ABE85_15665.
- D-Glucose => D-Glucono-1,5-lactone. D-Glucose + Quinone <=> D-Glucono-1,5-lactone + Hydroquinone (R00305, EC 1.1.5.9). Catalysed by glucose dehydrogenase: ABE85_19515.
- beta-D-Glucose <=> D-Glucono-1,5-lactone. beta-D-Glucose + NAD+ <=> D-Glucono-1,5-lactone + NADH + H+ (R01520, EC 1.1.1.47). Catalysed by glucose 1-dehydrogenase: ABE85_05930.
- beta-D-Glucose <=> D-Glucono-1,5-lactone. beta-D-Glucose + NADP+ <=> D-Glucono-1,5-lactone + NADPH + H+ (R01521, EC 1.1.1.47). Catalysed by glucose 1-dehydrogenase: ABE85_05930.
- 2-Deoxy-D-ribose 5-phosphate <=> D-Glyceraldehyde 3-phosphate. 2-Deoxy-D-ribose 5-phosphate <=> D-Glyceraldehyde 3-phosphate + Acetaldehyde (R01066, EC 4.1.2.4). Catalysed by deoxyribose-phosphate aldolase: ABE85_03615.
